MapMan bin: Nutrient uptake > metal homeostasis > iron > chelation-based strategy uptake > iron-mobilizing coumarin biosynthesis
Species: Populus trichocarpa
Database: MapMan bin assignment (PLAZA 5.0)
Identifier: 25.4.2.2.3
Parent bin: Nutrient uptake > metal homeostasis > iron > chelation-based strategy uptake
Child terms with annotated genes: Nutrient uptake > metal homeostasis > iron > chelation-based strategy uptake > iron-mobilizing coumarin biosynthesis > feruloyl-CoA 6-hydroxylase (2); Nutrient uptake > metal homeostasis > iron > chelation-based strategy uptake > iron-mobilizing coumarin biosynthesis > scopoletin 8-hydroxylase (1)

Nutrient uptake > metal homeostasis > iron > chelation-based strategy uptake > iron-mobilizing coumarin biosynthesis > feruloyl-CoA 6-hydroxylase (2):
LOC112326160, LOC7483255

Nutrient uptake > metal homeostasis > iron > chelation-based strategy uptake > iron-mobilizing coumarin biosynthesis > scopoletin 8-hydroxylase (1):
- LOC7480442 (scopoletin 8-hydroxylase)
